Target: Cdkn2b
Organism: Mus musculus (translated from human by orthology)
Evidence: text mining, prediction, high-throughput screens or automatic expansion of pathway diagrams; not curated as such by hand
Identifier: P55271
Protein name: Cyclin-dependent kinase 4 inhibitor B

Text-mined or predicted regulation:
Prkcb (Protein kinase C beta type) acts on Cdkn2b [NetworKIN; PMID 17570479]
Tp53 (Cellular tumor antigen p53) induces transcription of Cdkn2b [ExTRI; PMID 10097151, 10348346, 10652576, 10816133, 10980602, 11360201, 11402335, 11559812, 11739748, 11818069, 12091906, 12384561, 15205322, 15361884, 15775976, 16103197, 16764954, 17070097, 17265068, 17907153, 18275833, 18555006, 19216023, 19240179, 19244234, 19649205, 19901969, 20569441, 21164364, 21447739, 21483786, 21555589, 21637567, 21892281, 22020338, 22056554, 22467867, 24672805, 8631601, 9436028, 9774662]
Dnmt3b (DNA (cytosine-5)-methyltransferase 3B) induces transcription of Cdkn2b [ExTRI; PMID 17149367, 18006804, 19545050, 21757290, 22461910, 23397112]
Elf4 (ETS-related transcription factor Elf-4) induces transcription of Cdkn2b [ExTRI; PMID 17316622, 18596985, 19233846, 20814243, 21038417, 21447739]
Tp73 (Tumor protein p73) induces transcription of Cdkn2b [ExTRI; PMID 11309270, 11870517, 12766778, 14733783, 18555006, 18829110]
Esr1 (Estrogen receptor) induces transcription of Cdkn2b [ExTRI; PMID 10851069, 23062266, 24559156]
Grhl3 (Grainyhead-like protein 3 homolog) induces transcription of Cdkn2b [ExTRI; PMID 18676825, 19798104, 23303449]
Hbp1 induces transcription of Cdkn2b [ExTRI, TFactS, DoRothEA confidence D; PMID 20581871, 21967847, 23249948]
Mbd2 (Methyl-CpG-binding domain protein 2) induces transcription of Cdkn2b [ExTRI; PMID 18931530, 19462008, 23559091]
Rara (Retinoic acid receptor alpha) induces transcription of Cdkn2b [ExTRI, ReMap, DoRothEA confidence D; PMID 10766818, 18829110, 23062266]
Ahr induces transcription of Cdkn2b [ExTRI; PMID 15111621, 17070097]
Ctbp2 (C-terminal-binding protein 2) induces transcription of Cdkn2b [ENCODE-proximal, ExTRI; PMID 19798104, 23255392]
Hmga2 (High mobility group protein HMGI-C) represses transcription of Cdkn2b [GEREDB; PMID 18957199, 20074583]
Pax3 represses transcription of Cdkn2b [ExTRI, GEREDB; PMID 17986608, 19047133]
Rarb (Retinoic acid receptor beta) induces transcription of Cdkn2b [ExTRI; PMID 11786399, 21868513]
Tal1 (T-cell acute lymphocytic leukemia protein 1 homolog) induces transcription of Cdkn2b [ExTRI; PMID 14651981, 20194619]
Zfp217 induces transcription of Cdkn2b [ExTRI; PMID 18625718, 22560925]
Arnt (Aryl hydrocarbon receptor nuclear translocator) induces transcription of Cdkn2b [ExTRI; PMID 24618291]
Atf6 (Cyclic AMP-dependent transcription factor ATF-6 alpha) induces transcription of Cdkn2b [ExTRI; PMID 22738793]
Bcl3 (B-cell lymphoma 3 protein homolog) induces transcription of Cdkn2b [ExTRI; PMID 18375954]
Cebpb (CCAAT/enhancer-binding protein beta) represses transcription of Cdkn2b [GEREDB; PMID 18636078]
Dlx2 (Homeobox protein DLX-2) induces transcription of Cdkn2b [ExTRI; PMID 21897365]
Ehf (ETS homologous factor) induces transcription of Cdkn2b [ExTRI; PMID 17627613]
Foxg1 (Forkhead box protein G1) induces transcription of Cdkn2b [ExTRI; PMID 11387330]
Gata4 (Transcription factor GATA-4) induces transcription of Cdkn2b [ExTRI, GEREDB; PMID 19543315]
Kdm2a induces transcription of Cdkn2b [ExTRI; PMID 23559091]
Kmt2a (Histone-lysine N-methyltransferase 2A) induces transcription of Cdkn2b [ExTRI; PMID 19208841]
Mafk (Transcription factor MafK) induces transcription of Cdkn2b [ExTRI; PMID 17873901]
Meox1 (Homeobox protein MOX-1) induces transcription of Cdkn2b [ExTRI; PMID 22206000]
Myb induces transcription of Cdkn2b [ExTRI; PMID 11593429]
Mybl2 (Myb-related protein B) induces transcription of Cdkn2b [ExTRI; PMID 20734103]
Ncor2 induces transcription of Cdkn2b [ExTRI; PMID 17316622]
Nr1h3 (Oxysterols receptor LXR-alpha) induces transcription of Cdkn2b [ExTRI; PMID 22610535]
Nr1h4 (Bile acid receptor) induces transcription of Cdkn2b [ExTRI; PMID 24025864]
Nr2c2 (Nuclear receptor subfamily 2 group C member 2) induces transcription of Cdkn2b [ExTRI; PMID 11352931]
Nr5a2 induces transcription of Cdkn2b [ExTRI; PMID 18571787]
Olig2 (Oligodendrocyte transcription factor 2) induces transcription of Cdkn2b [ExTRI; PMID 23062266]
Phf20 (PHD finger protein 20) induces transcription of Cdkn2b [ExTRI; PMID 23452852]
Rcor2 (REST corepressor 2) induces transcription of Cdkn2b [ExTRI; PMID 18625718]
Snai1 (Zinc finger protein SNAI1) induces transcription of Cdkn2b [ExTRI; PMID 20121949]
Ssrp1 (FACT complex subunit SSRP1) induces transcription of Cdkn2b [ExTRI; PMID 8995628]
Stat5b (Signal transducer and activator of transcription 5B) induces transcription of Cdkn2b [ExTRI; PMID 21038417]
Tbx18 induces transcription of Cdkn2b [ExTRI; PMID 20454457]
Wt1 induces transcription of Cdkn2b [ExTRI; PMID 18829110]
Transcription factors without a cited paper, each regulates transcription of Cdkn2b: Foxp1, Gata2, Prdm14, Stat1 [PAZAR, DoRothEA confidence D]; Gata6, Hes1, Nr1h2, Otx2, Pcgf2, Rfx2, Tcf4, Zzz3 [ReMap, DoRothEA confidence D]; Smad1 [RegNetwork, TRED, DoRothEA confidence D]; Suz12, Tcf12 [ENCODE-proximal]